One subsystem of EMBL GEMs Mycobacterium asiaticum DSM 44297, a genome-scale metabolic model of Mycobacterium asiaticum DSM 44297: 9 reactions and 1 gene.
The model file names no subsystems; reactions are grouped by the subsystem or pathway that their identifiers have in BiGG, VMH, KEGG or MetaCyc, so a group may be only a fragment of its pathway.

1. Ketogluconate transport via diffusion  extracellular to periplasm
   2-Dehydro-D-gluconate [extracellular space] <-> 2-Dehydro-D-gluconate [periplasm]

2. 3,4DHBZt2
   3,4-Dihydroxybenzoate [extracellular space] <-> 3,4-Dihydroxybenzoate [periplasm]

3. 4-Hydroxybenzoate transport (extracellular)
   4-Hydroxybenzoate [extracellular space] <-> 4-Hydroxybenzoate [periplasm]
   Genes: arfA [WP_036364560_1]

4. Arsenate transporter (extracellular to periplasm)
   Arsenate [extracellular space] <-> Arsenate [periplasm]
   Genes: arfA [WP_036364560_1]

5. Guanine transport via diffusion (extracellular to periplasm)
   Guanine [extracellular space] <-> Guanine [periplasm]
   Genes: arfA [WP_036364560_1]

6. 4-hydroxyphenylacetate transport via diffusion (extracellular to periplasm)
   4-Hydroxyphenylacetate [extracellular space] <-> 4-Hydroxyphenylacetate [periplasm]

7. Protoheme transport irreversible out via diffusion (periplasm to extracellular)
   Protoheme [periplasm] -> Protoheme [extracellular space]

8. Toluene  outer membrane porin transport
   Toluene [extracellular space] <-> Toluene [periplasm]
   Genes: arfA [WP_036364560_1]

9. Vanillate transport via diffusion  extracellular to periplasm
   Vanillate [extracellular space] <-> Vanillate [periplasm]

Subsystem: Transport, Outer Membrane